Malonyl-CoA biosynthesis in Pseudodesulfovibrio piezophilus C1TLV30

Class: Lipid metabolism. Proteins placed by automatic annotation (unreviewed entries).

Sub-pathway: malonyl-CoA from acetyl-CoA
Step 1 of 1: acetyl-CoA carboxytransferase (EC 2.1.3.15). Genes: accA (BN4_10265, M1WLA1), accA (BN4_10725, M1WQY4)
  N(6)-carboxybiotinyl-L-lysyl-[protein] + acetyl-CoA = N(6)-biotinyl-L-lysyl-[protein] + malonyl-CoA [RHEA:54728]
